Organism: Aliicoccus persicus. Proteins placed by automatic annotation (unreviewed entries).

Sub-pathway: L-ornithine and urea from L-arginine
Step 1 of 1: arginase (EC 3.5.3.1). Genes: SAMN05192557_1086 (A0A662Z2S9)
  L-arginine + H2O = urea + L-ornithine [RHEA:20569]

Pathway: urea cycle (nitrogen metabolism) in Aliicoccus persicus.
